N(7)-methylguanine-tRNA biosynthesis in Tautonia plasticadhaerens

Class: tRNA modification. Proteins placed by automatic annotation (unreviewed entries).

Member: tRNA (guanine(46)-N(7))-methyltransferase (EC 2.1.1.33). Genes: trmB_2 (ElP_62710, A0A518HBU8)
  guanosine(46) in tRNA + S-adenosyl-L-methionine = N(7)-methylguanosine(46) in tRNA + S-adenosyl-L-homocysteine [RHEA:42708]
